Pathway: Arginine and proline metabolism - Xanthomonas sontii
KEGG pathway xso00330
Organism: Xanthomonas sontii (Prokaryotes > Bacteria > other Gammaproteobacteria > Xanthomonas)
Projected from a reference pathway through KEGG orthologs, so not all of it need apply to this organism.
Only part of this genome's gene assignments is listed here.
Class: Metabolism > Amino acid metabolism

## Proline biosynthesis, glutamate => proline (module M00015, complete in this genome)
1) L-Glutamate => L-Glutamyl 5-phosphate. ATP + L-Glutamate <=> ADP + L-Glutamyl 5-phosphate (R00239, EC 2.7.2.11). Catalysed by glutamate 5-kinase: proB (RAB70_15925).
2) L-Glutamyl 5-phosphate => L-Glutamate 5-semialdehyde. Reaction R03313.
3) L-Glutamate 5-semialdehyde <=> (S)-1-Pyrroline-5-carboxylate. L-Glutamate 5-semialdehyde <=> (S)-1-Pyrroline-5-carboxylate + H2O (R03314). Non-enzymatic.
4) (S)-1-Pyrroline-5-carboxylate <=> L-Proline. L-Proline + NADP+ <=> (S)-1-Pyrroline-5-carboxylate + NADPH + H+ (R01251, EC 1.5.1.2). Catalysed by pyrroline-5-carboxylate reductase: proC (RAB70_10185).

## Proline degradation, proline => glutamate (module M00970, complete in this genome)
1) L-Proline => (S)-1-Pyrroline-5-carboxylate. L-Proline + Quinone <=> (S)-1-Pyrroline-5-carboxylate + Hydroquinone (R01253, EC 1.5.5.2). Catalysed by RHH-type transcriptional regulator, proline utilization regulon repressor / proline dehydrogenase / delta 1-pyrroline-5-carboxylate dehydrogenase: putA (RAB70_05695).
2) (S)-1-Pyrroline-5-carboxylate <=> L-Glutamate 5-semialdehyde. L-Glutamate 5-semialdehyde <=> (S)-1-Pyrroline-5-carboxylate + H2O (R03314). Non-enzymatic.
3) L-Glutamate 5-semialdehyde => L-Glutamate. L-Glutamate 5-semialdehyde + NADP+ + H2O <=> L-Glutamate + NADPH + H+ (R13148, EC 1.2.1.88). Catalysed by RHH-type transcriptional regulator, proline utilization regulon repressor / proline dehydrogenase / delta 1-pyrroline-5-carboxylate dehydrogenase: putA.

## Polyamine biosynthesis, arginine => ornithine => putrescine (module M00134, partly present)
1) L-Arginine => L-Ornithine. L-Arginine + H2O <=> L-Ornithine + Urea (R00551, EC 3.5.3.1). Catalysed by arginase: rocF (RAB70_01980). Alternatively: L-Arginine + 2 H2O <=> L-Ornithine + CO2 + 2 Ammonia (R13308, EC 3.5.3.27). Catalysed by arginine dihydrolase: RAB70_12030.
2) L-Ornithine => Putrescine. Reaction R00670.

## Polyamine biosynthesis, arginine => agmatine => putrescine => spermidine (module M00133, partly present)
1) L-Arginine => Agmatine. L-Arginine <=> Agmatine + CO2 (R00566, EC 4.1.1.19). Catalysed by arginine decarboxylase: speA (RAB70_05505).
2) Agmatine => Putrescine. Reaction R01157.
3) New starting compound: S-Adenosyl-L-methionine => S-Adenosylmethioninamine. S-Adenosyl-L-methionine + H+ <=> S-Adenosylmethioninamine + CO2 (R00178, EC 4.1.1.50). Catalysed by S-adenosylmethionine decarboxylase: speD (RAB70_01695).
4) S-Adenosylmethioninamine + Putrescine => Spermidine. Reaction R01920.

## Further reactions
(S)-1-Pyrroline-5-carboxylate <=> L-Proline. L-Proline + NAD+ <=> (S)-1-Pyrroline-5-carboxylate + NADH + H+ (R01248, EC 1.5.1.2). Catalysed by pyrroline-5-carboxylate reductase: proC.
Octopine => L-Arginine. Octopine + H2O + Acceptor <=> L-Arginine + Pyruvate + Reduced acceptor (R12707). Catalysed by octopine oxidase subunit A: RAB70_17295; octopine oxidase subunit B: RAB70_17305.
N-Carbamoylputrescine => Putrescine. N-Carbamoylputrescine + H2O <=> Putrescine + CO2 + Ammonia (R01152, EC 3.5.1.53). Catalysed by N-carbamoylputrescine amidase: RAB70_12985.
L-Glutamate 5-semialdehyde => L-Glutamate. L-Glutamate 5-semialdehyde + NAD+ + H2O <=> L-Glutamate + NADH + H+ (R00245, EC 1.2.1.88). Catalysed by RHH-type transcriptional regulator, proline utilization regulon repressor / proline dehydrogenase / delta 1-pyrroline-5-carboxylate dehydrogenase: putA.
(S)-1-Pyrroline-5-carboxylate => L-Glutamate. (S)-1-Pyrroline-5-carboxylate + NAD+ + 2 H2O <=> L-Glutamate + NADH + H+ (R00707, EC 1.2.1.88). Catalysed by RHH-type transcriptional regulator, proline utilization regulon repressor / proline dehydrogenase / delta 1-pyrroline-5-carboxylate dehydrogenase: putA.
L-1-Pyrroline-3-hydroxy-5-carboxylate => Hydroxyproline. Hydroxyproline + NAD+ <=> L-1-Pyrroline-3-hydroxy-5-carboxylate + NADH + H+ (R03291, EC 1.5.1.2). Catalysed by pyrroline-5-carboxylate reductase: proC.
L-1-Pyrroline-3-hydroxy-5-carboxylate => Hydroxyproline. Hydroxyproline + NADP+ <=> L-1-Pyrroline-3-hydroxy-5-carboxylate + NADPH + H+ (R03293, EC 1.5.1.2). Catalysed by pyrroline-5-carboxylate reductase: proC.
L-4-Hydroxyglutamate semialdehyde => L-erythro-4-Hydroxyglutamate. L-erythro-4-Hydroxyglutamate + NADH + H+ <=> L-4-Hydroxyglutamate semialdehyde + NAD+ + H2O (R05051, EC 1.2.1.88). Catalysed by RHH-type transcriptional regulator, proline utilization regulon repressor / proline dehydrogenase / delta 1-pyrroline-5-carboxylate dehydrogenase: putA.
L-1-Pyrroline-3-hydroxy-5-carboxylate => L-erythro-4-Hydroxyglutamate. L-1-Pyrroline-3-hydroxy-5-carboxylate + NAD+ + 2 H2O <=> L-erythro-4-Hydroxyglutamate + NADH + H+ (R04444, EC 1.2.1.88). Catalysed by RHH-type transcriptional regulator, proline utilization regulon repressor / proline dehydrogenase / delta 1-pyrroline-5-carboxylate dehydrogenase: putA.
L-1-Pyrroline-3-hydroxy-5-carboxylate => L-erythro-4-Hydroxyglutamate. L-1-Pyrroline-3-hydroxy-5-carboxylate + NADP+ + 2 H2O <=> L-erythro-4-Hydroxyglutamate + NADPH + H+ (R04445, EC 1.2.1.88). Catalysed by RHH-type transcriptional regulator, proline utilization regulon repressor / proline dehydrogenase / delta 1-pyrroline-5-carboxylate dehydrogenase: putA.
Peptide => L-Proline. Peptide + H2O <=> L-Proline + Peptide (R00135, EC 3.4.11.5). Catalysed by proline iminopeptidase: pip (RAB70_20390).

## Modules complete in this genome
Proline biosynthesis, glutamate => proline (M00015)
Proline degradation, proline => glutamate (M00970)
